L-tryptophan biosynthesis in Helcobacillus massiliensis

Class: Amino-acid biosynthesis. Proteins placed by automatic annotation (unreviewed entries).

Sub-pathway: L-tryptophan from chorismate
Step 2 of 5: anthranilate phosphoribosyltransferase (EC 2.4.2.18). Genes: trpD (FHX50_000514, A0A839R1A7)
  N-(5-phospho-beta-D-ribosyl)anthranilate + diphosphate = 5-phospho-alpha-D-ribose 1-diphosphate + anthranilate [RHEA:11768]
Step 4 of 5: indole-3-glycerol-phosphate synthase (EC 4.1.1.48). Genes: trpC (FHX50_000587, A0A839QU08)
  1-(2-carboxyphenylamino)-1-deoxy-D-ribulose 5-phosphate + H(+) = (1S,2R)-1-C-(indol-3-yl)glycerol 3-phosphate + CO2 + H2O [RHEA:23476]
Step 5 of 5: tryptophan synthase (EC 4.2.1.20). Genes: trpB (FHX50_000588, A0A839QU85), trpA (FHX50_000589, A0A839QWH1)
  (1S,2R)-1-C-(indol-3-yl)glycerol 3-phosphate + L-serine = D-glyceraldehyde 3-phosphate + L-tryptophan + H2O [RHEA:10532]
